Terpenoid backbone biosynthesis in Geoglobus acetivorans
Subsystem of KBase model GCF_000789255.1, a genome-scale metabolic model of Geoglobus acetivorans. It holds 10 reactions and 5 genes.
The model file names no subsystems; reactions are grouped by the subsystem or pathway that their identifiers have in BiGG, VMH, KEGG or MetaCyc, so a group may be only a fragment of its pathway.

1. (R)-Mevalonate:NADP+ oxidoreductase (CoA acylating) (rxn01501_c0), EC 1.1.1.34
   2 NADPH + 2 H+ + HMG-CoA => 2 NADP + CoA + Mevalonic acid  (cytosol)

2. ATP:(R)-mevalonate 5-phosphotransferase (rxn01607_c0), EC 2.7.1.36
   ATP + Mevalonic acid <=> ADP + H+ + 5-phosphomevalonate  (cytosol)
   Genes: mvk

3. ATP:(R)-5-phosphomevalonate phosphotransferase (rxn02322_c0), EC 2.7.4.2
   ATP + H+ + 5-phosphomevalonate => ADP + 5-diphosphomevalonate  (cytosol)

4. ATP:(R)-5-diphosphomevalonate carboxy-lyase (adding ATP; isopentenyl-diphosphate-forming) (rxn00829_c0), EC 4.1.1.33
   ATP + 5-diphosphomevalonate => ADP + Phosphate + CO2 + Isopentenyldiphosphate  (cytosol)

5. trans,trans-Farnesyl-diphosphate:isopentenyl-diphosphate farnesyltranstransferase (rxn01486_c0), EC 2.5.1.29
   Isopentenyldiphosphate + Farnesyldiphosphate => PPi + H+ + Geranylgeranyl diphosphate  (cytosol)
   Genes: GACE_RS06550

6. Isopentenyl-diphosphate delta3-delta2-isomerase (rxn00830_c0), EC 5.3.3.2
   Isopentenyldiphosphate <=> DMAPP  (cytosol)
   Genes: fni

7. Dimethylallyl-diphosphate:isopentenyl-diphosphate (rxn01213_c0), EC 2.5.1.1
   Isopentenyldiphosphate + DMAPP => PPi + H+ + Geranyldiphosphate  (cytosol)
   Genes: GACE_RS06550

8. Geranyl-diphosphate:isopentenyl-diphosphate geranyltrans-transferase (rxn01466_c0), EC 2.5.1.10
   Isopentenyldiphosphate + Geranyldiphosphate => PPi + H+ + Farnesyldiphosphate  (cytosol)
   Genes: GACE_RS06550

9. Undecaprenyl diphosphate synthase (rxn09345_c0), EC 2.5.1.31
   8 Isopentenyldiphosphate + Farnesyldiphosphate <=> 8 PPi + 8 H+ + Bactoprenyl diphosphate  (cytosol)
   Genes: GACE_RS02970 and uppS

10. (2E,6E)-farnesyl-diphosphate:isopentenyl-diphosphate farnesyltranstransferase (adding 3 isopentenyl units) (rxn13477_c0), EC 2.5.1.83
   3 Isopentenyldiphosphate + Farnesyldiphosphate => 3 PPi + 3 H+ + all-trans-Hexaprenyl diphosphate  (cytosol)